A KEGG organism pathway
Organism: Myxococcus fulvus (Prokaryotes > Bacteria > Myxococcota > Myxococcus)
The steps and any description are KEGG's general ones. This genome's genes are matched to them by orthology.

## Reaction sequence 1
(1) Pimeloyl-[acyl-carrier protein] => 8-Amino-7-oxononanoate. Pimeloyl-[acyl-carrier protein] + L-Alanine <=> 8-Amino-7-oxononanoate + Acyl-carrier protein + CO2 (R10124, EC 2.3.1.47). Catalysed by 8-amino-7-oxononanoate synthase: MFUL124B02_22530, MFUL124B02_07155.
(2) New starting compound: Pimeloyl-CoA => 8-Amino-7-oxononanoate. Pimeloyl-CoA + L-Alanine <=> 8-Amino-7-oxononanoate + CoA + CO2 (R03210, EC 2.3.1.47). Catalysed by 8-amino-7-oxononanoate synthase: MFUL124B02_22530, MFUL124B02_07155.
(3) 8-Amino-7-oxononanoate => 7,8-Diaminononanoate. S-Adenosyl-L-methionine + 8-Amino-7-oxononanoate <=> S-Adenosyl-4-methylthio-2-oxobutanoate + 7,8-Diaminononanoate (R03231, EC 2.6.1.62). Catalysed by adenosylmethionine---8-amino-7-oxononanoate aminotransferase: MFUL124B02_01860.
(4) 7,8-Diaminononanoate => Dethiobiotin. ATP + 7,8-Diaminononanoate + CO2 <=> ADP + Orthophosphate + Dethiobiotin (R03182, EC 6.3.3.3). Catalysed by dethiobiotin synthetase: MFUL124B02_07160.
(5) Dethiobiotin => Biotin. Dethiobiotin + Sulfur donor + 2 S-Adenosyl-L-methionine + 2 e- + 2 H+ <=> Biotin + 2 L-Methionine + 2 5'-Deoxyadenosine (R01078, EC 2.8.1.6). Catalysed by biotin synthase: MFUL124B02_07150.

## Reaction sequence 2 (genes listed for only part of it)
(1) Malonyl-[acyl-carrier protein] => Malonyl-[acp] methyl ester. S-Adenosyl-L-methionine + Malonyl-[acyl-carrier protein] <=> S-Adenosyl-L-homocysteine + Malonyl-[acp] methyl ester (R09543, EC 2.1.1.197). Catalysed by malonyl-CoA O-methyltransferase: MFUL124B02_02610.
(2) Malonyl-[acp] methyl ester => 3-Ketoglutaryl-[acp] methyl ester. Malonyl-[acp] methyl ester + Malonyl-[acyl-carrier protein] <=> 3-Ketoglutaryl-[acp] methyl ester + CO2 + Acyl-carrier protein (R10115, EC 2.3.1.179, 2.3.1.41). Catalysed by 3-oxoacyl-[acyl-carrier-protein] synthase I: MFUL124B02_26430, MFUL124B02_17805; 3-oxoacyl-[acyl-carrier-protein] synthase II: MFUL124B02_24095, MFUL124B02_28675, MFUL124B02_29725, MFUL124B02_34120, MFUL124B02_13405, MFUL124B02_17790.
(3) 3-Ketoglutaryl-[acp] methyl ester => 3-Hydroxyglutaryl-[acp] methyl ester. 3-Ketoglutaryl-[acp] methyl ester + NADPH + H+ <=> 3-Hydroxyglutaryl-[acp] methyl ester + NADP+ (R10116, EC 1.1.1.100). Catalysed by 3-oxoacyl-[acyl-carrier protein] reductase: MFUL124B02_26665, MFUL124B02_28685, MFUL124B02_41300, MFUL124B02_42040, MFUL124B02_01230, MFUL124B02_05250, MFUL124B02_07580, MFUL124B02_10515, MFUL124B02_11030, MFUL124B02_13495, MFUL124B02_17795.
(4) 3-Hydroxyglutaryl-[acp] methyl ester => Enoylglutaryl-[acp] methyl ester. 3-Hydroxyglutaryl-[acp] methyl ester <=> Enoylglutaryl-[acp] methyl ester + H2O (R10117, EC 4.2.1.59). Catalysed by 3-hydroxyacyl-[acyl-carrier-protein] dehydratase: MFUL124B02_28465, MFUL124B02_13410.
(5) Enoylglutaryl-[acp] methyl ester => Glutaryl-[acp] methyl ester. Reaction R10118. No gene is listed for this step.
(6) Glutaryl-[acp] methyl ester => 3-Ketopimeloyl-[acp] methyl ester. Glutaryl-[acp] methyl ester + Malonyl-[acyl-carrier protein] <=> 3-Ketopimeloyl-[acp] methyl ester + CO2 + Acyl-carrier protein (R10119, EC 2.3.1.179, 2.3.1.41). Catalysed by 3-oxoacyl-[acyl-carrier-protein] synthase I: MFUL124B02_26430, MFUL124B02_17805; 3-oxoacyl-[acyl-carrier-protein] synthase II: MFUL124B02_24095, MFUL124B02_28675, MFUL124B02_29725, MFUL124B02_34120, MFUL124B02_13405, MFUL124B02_17790.
(7) 3-Ketopimeloyl-[acp] methyl ester => 3-Hydroxypimeloyl-[acp] methyl ester. 3-Ketopimeloyl-[acp] methyl ester + NADPH + H+ <=> 3-Hydroxypimeloyl-[acp] methyl ester + NADP+ (R10120, EC 1.1.1.100). Catalysed by 3-oxoacyl-[acyl-carrier protein] reductase: MFUL124B02_26665, MFUL124B02_28685, MFUL124B02_41300, MFUL124B02_42040, MFUL124B02_01230, MFUL124B02_05250, MFUL124B02_07580, MFUL124B02_10515, MFUL124B02_11030, MFUL124B02_13495, MFUL124B02_17795.
(8) 3-Hydroxypimeloyl-[acp] methyl ester => Enoylpimeloyl-[acp] methyl ester. 3-Hydroxypimeloyl-[acp] methyl ester <=> Enoylpimeloyl-[acp] methyl ester + H2O (R10121, EC 4.2.1.59). Catalysed by 3-hydroxyacyl-[acyl-carrier-protein] dehydratase: MFUL124B02_28465, MFUL124B02_13410.
(9) Enoylpimeloyl-[acp] methyl ester => Pimeloyl-[acyl-carrier protein] methyl ester. Reaction R10122. No gene is listed for this step.
(10) Pimeloyl-[acyl-carrier protein] methyl ester => Pimeloyl-[acyl-carrier protein]. Reaction R09725. No gene is listed for this step.

## Further reactions
8-Amino-7-(carboxyamino)nonanoate => Dethiobiotin. 8-Amino-7-(carboxyamino)nonanoate + ATP <=> Dethiobiotin + ADP + Orthophosphate (R12934, EC 6.3.3.3). Catalysed by dethiobiotin synthetase: MFUL124B02_07160.
Biotin => Biotinyl-5'-AMP. ATP + Biotin <=> Diphosphate + Biotinyl-5'-AMP (R01074, EC 6.3.4.15). Catalysed by BirA family transcriptional regulator, biotin operon repressor / biotin---[acetyl-CoA-carboxylase] ligase: MFUL124B02_20430.
Biotinyl-5'-AMP => Holo-[carboxylase]. Biotinyl-5'-AMP + Apo-[carboxylase] <=> AMP + Holo-[carboxylase] (R05145, EC 6.3.4.15). Catalysed by BirA family transcriptional regulator, biotin operon repressor / biotin---[acetyl-CoA-carboxylase] ligase: MFUL124B02_20430.

The pathway described above: Biotin metabolism - Myxococcus fulvus
KEGG pathway mfb00780
Class: Metabolism > Metabolism of cofactors and vitamins

## Modules complete in this genome
Biotin biosynthesis, pimeloyl-ACP/CoA => biotin (M00123)
